Fatty acid biosynthesis in Micromonospora coriariae

Class: Lipid metabolism. Proteins placed by automatic annotation (unreviewed entries).

Member: beta-ketoacyl-[acyl-carrier-protein] synthase III (EC 2.3.1.180). Genes: fabH (GA0070607_4057, A0A1C4WS52)
  malonyl-[ACP] + acetyl-CoA + H(+) = 3-oxobutanoyl-[ACP] + CO2 + CoA [RHEA:12080]
Member: 3-oxoacyl-[acyl-carrier-protein] reductase (EC 1.1.1.100). Genes: GA0070607_5788 (A0A1C4XUE6)
  a (3R)-hydroxyacyl-[ACP] + NADP(+) = a 3-oxoacyl-[ACP] + NADPH + H(+) [RHEA:17397]
Member: beta-ketoacyl-[acyl-carrier-protein] synthase I (EC 2.3.1.41); beta-ketoacyl-[acyl-carrier-protein] synthase II (EC 2.3.1.179). Genes: GA0070607_4055 (A0A1C4WRT9)
  a fatty acyl-[ACP] + malonyl-[ACP] + H(+) = a 3-oxoacyl-[ACP] + holo-[ACP] + CO2 [RHEA:22836]
  (9Z)-hexadecenoyl-[ACP] + malonyl-[ACP] + H(+) = 3-oxo-(11Z)-octadecenoyl-[ACP] + holo-[ACP] + CO2 [RHEA:55040]
Other members. Genes: acpP (GA0070607_4056, A0A1C4WRV0), GA0070607_5579 (A0A1C4XPJ0)
